# Phytohormone action > jasmonic acid > biosynthesis > 13-lipoxygenase (LOX)

Organism: Fragaria vesca
Source: MapMan bin assignment (PLAZA 5.0)

Genes assigned to this bin (8):
FvH4_3g43530, FvH4_3g43540, FvH4_4g24180, FvH4_5g05680, FvH4_5g26250, FvH4_6g34970, FvH4_7g00380, FvH4_7g00440

Identifier: 11.7.1.2
Parent bin: Phytohormone action > jasmonic acid > biosynthesis
